L-threonine biosynthesis in Rhizobium chutanense

Class: Amino-acid biosynthesis. Proteins placed by automatic annotation (unreviewed entries).

Sub-pathway: L-threonine from L-aspartate
Step 1 of 5: aspartate kinase (EC 2.7.2.4). Genes: CO666_00035 (A0A2A6JJ25)
  L-aspartate + ATP = 4-phospho-L-aspartate + ADP [RHEA:23776]
Step 2 of 5: aspartate-semialdehyde dehydrogenase (EC 1.2.1.11). Genes: asd (CO666_01995, A0A2A6JJD1)
  L-aspartate 4-semialdehyde + phosphate + NADP(+) = 4-phospho-L-aspartate + NADPH + H(+) [RHEA:24284]
Step 4 of 5: homoserine kinase (EC 2.7.1.39). Genes: thrB (CO666_21720, A0A2A6J7H1)
  L-homoserine + ATP = O-phospho-L-homoserine + ADP + H(+) [RHEA:13985]

Not placed at a step:
Other members. Genes: CO666_22820 (A0A2A6J7I3)
